Organism: Heyndrickxia sporothermodurans. Proteins placed by automatic annotation (unreviewed entries).

Sub-pathway: CoA from (R)-pantothenate
Step 1 of 5: pantothenate kinase (EC 2.7.1.33). Genes: coaX (B4102_3438, A0A150KQ24)
  (R)-pantothenate + ATP = (R)-4'-phosphopantothenate + ADP + H(+) [RHEA:16373]
Step 3 of 5: phosphopantothenoylcysteine decarboxylase (EC 4.1.1.36); phosphopantothenate--cysteine ligase (CTP) (EC 6.3.2.5). Genes: coaBC (B4102_1278, A0A150L887)
  N-[(R)-4-phosphopantothenoyl]-L-cysteine + H(+) = (R)-4'-phosphopantetheine + CO2 [RHEA:16793]
  (R)-4'-phosphopantothenate + L-cysteine + CTP = N-[(R)-4-phosphopantothenoyl]-L-cysteine + CMP + diphosphate + H(+) [RHEA:19397]
Step 4 of 5: pantetheine-phosphate adenylyltransferase (EC 2.7.7.3). Genes: coaD (B4102_1209, A0A150L726)
  (R)-4'-phosphopantetheine + ATP + H(+) = 3'-dephospho-CoA + diphosphate [RHEA:19801]
Step 5 of 5: dephospho-CoA kinase (EC 2.7.1.24). Genes: coaE (B4102_1589, A0A150LEV6)
  3'-dephospho-CoA + ATP = ADP + CoA + H(+) [RHEA:18245]

Pathway: coenzyme A biosynthesis (cofactor biosynthesis) in Heyndrickxia sporothermodurans.
